Cell wall polysaccharide biosynthesis in Nocardia huaxiensis

Class: Cell wall biogenesis. Proteins placed by automatic annotation (unreviewed entries).

Other members. Genes: H0264_02030 (A0A7D6ZHZ4)
